Target: Eif5
Organism: Rattus norvegicus (translated from human by orthology)
Evidence: text mining, prediction, high-throughput screens or automatic expansion of pathway diagrams; not curated as such by hand
Identifier: Q07205
Protein name: Eukaryotic translation initiation factor 5

Text-mined or predicted regulation:
Csnk1e acts on Eif5 [NetworKIN; PMID 17570479]
Myc (Myc proto-oncogene protein) induces transcription of Eif5 [TFactS, DoRothEA confidence D; PMID 11983916]
Transcription factors without a cited paper, each regulates transcription of Eif5: A0A8I5ZMQ8, E2f4, Egr1, Esr1, Ets1, Foxa1, Gata2, Hnf4a, Mitf, Spi1, Tfap2c, Tp53 [PAZAR, DoRothEA confidence D]; A6HJD2, Taf1 [ENCODE-proximal]; Atf2, Hbp1, Irf3, Mynn, Smad5, Thap1, Zfx [ReMap, DoRothEA confidence D]; Ep300 [ENCODE-distal]; Fos [ENCODE-proximal, JASPAR, PAZAR, DoRothEA confidence C]
Phosphorylation at Ser227 by Csnk2a1 [PhosphoNetworks]
Phosphorylation at Ser417 by Csnk2a1 [PhosphoNetworks]